A KEGG organism pathway
Organism: Bombus huntii (Hunt bumble bee) (Eukaryotes > Animals > Insects > Hymenoptera)
Derived from the reference map by orthology, which does not show that the pathway is active here.

## Interactions and regulation (reference wiring, genes placed by orthology)
raptor binds Tor.
Tor binds Lst8.
The complex of raptor + Tor + Lst8 inhibits the complex of Atg1 + Atg13 + Atg101 by phosphorylation.
The complex of raptor + Tor + Lst8 activates Tap42.
Tap42 activates mts.
mts inhibits the complex of Atg1 + Atg13 + Atg101 by dephosphorylation.
Atg1 activates Atg13.
Atg13 binds Atg101.
Pi3K59F activates 1-Phosphatidyl-D-myo-inositol by phosphorylation.
Atg10 activates Atg12.
Atg5 binds Atg12.
Atg16 binds the complex of Atg12 + Atg5.
The complex of Atg16 + Atg12 + Atg5 indirectly activates Atg8a.
The complex of Atg16 + Atg12 + Atg5 activates Atg3.
Atg3 activates Atg8a.
Atg4b/Atg4a activates Atg8a.
Atg4b/Atg4a inhibits the complex of Atg8a + Phosphatidylethanolamine.
Atg7 activates Atg12 and Atg8a.

## Genes
raptor (126864000): regulatory-associated protein of mTOR isoform X1 [K07204]
Tor (126863589): serine/threonine-protein kinase mTOR [K07203; EC 2.7.11.1]
Lst8 (126871944): target of rapamycin complex subunit lst8 [K08266]
Atg1 (126864957): serine/threonine-protein kinase unc-51 [K08269; EC 2.7.11.1]
Atg13 (126863433): autophagy-related protein 13 isoform X1 [K08331]
Atg101 (126865911): autophagy-related protein 101 isoform X1 [K19730]
Tap42 (126866271): immunoglobulin-binding protein 1 [K17606]
mts (126868099): serine/threonine-protein phosphatase 2A catalytic subunit alpha isoform [K04382; EC 3.1.3.16]
Atg9 (126874237): autophagy-related protein 9A isoform X1 [K17907]
Atg2 (126871555): autophagy-related protein 2 homolog B [K17906]
Atg18a (126864088): WD repeat domain phosphoinositide-interacting protein 2 isoform X1 [K17908]
Atg6 (126872083): beclin-1-like protein isoform X1 [K08334]
Pi3K59F (126878254): phosphatidylinositol 3-kinase catalytic subunit type 3 isoform X1 [K00914; EC 2.7.1.137]
Vps15 (126869435): phosphoinositide 3-kinase regulatory subunit 4 isoform X1 [K08333; EC 2.7.11.1]
Atg12 (126873244): autophagy protein 12-like [K08336]
Atg5 (126865254): autophagy protein 5 [K08339]
Atg16 (126865696): autophagy-related protein 16-1 [K17890]
Atg7 (126874409): uncharacterized protein LOC126874409 isoform X1 [K08337]
Atg10 (126863903): ubiquitin-like-conjugating enzyme ATG10 isoform X1 [K17888]
Atg3 (126869661): ubiquitin-like-conjugating enzyme ATG3 [K08343]
Atg8a (126872889): gamma-aminobutyric acid receptor-associated protein [K08341]
Atg4b (126863946): cysteine protease ATG4D isoform X1 [K08342; EC 3.4.22.-]
Atg4a (126869875): cysteine protease ATG4B isoform X1 [K08342; EC 3.4.22.-]

Name of this pathway: Autophagy - other - Bombus huntii (Hunt bumble bee)
KEGG pathway bhun04136
Class: Cellular Processes > Transport and catabolism
